Pathway: Cationic antimicrobial peptide (CAMP) resistance - Methanosarcina siciliae C2J
KEGG pathway msj01503
Organism: Methanosarcina siciliae C2J (Prokaryotes > Archaea > Methanobacteriota > Methanosarcina)
Derived from the reference map by orthology, which does not show that the pathway is active here.
Class: Human Diseases > Drug resistance: antimicrobial

[Genes]
  MSSAC_3118: hypothetical protein [K14205; EC 2.3.2.3]
